Pathway: Glycosphingolipid biosynthesis - lacto and neolacto series - Strix uralensis (Ural owl)
KEGG pathway sura00601
Organism: Strix uralensis (Ural owl) (Eukaryotes > Animals > Birds > Strigiformes)
The steps and any description are KEGG's general ones. This genome's genes are matched to them by orthology.
Only part of this genome's gene assignments is listed here.
Class: Metabolism > Glycan biosynthesis and metabolism

Glycosphingolipid biosynthesis, lacto-series, LacCer => Lc4Cer (module M00070, complete in this genome)
1) Lactosylceramide => Lc3Cer. UDP-N-acetyl-D-glucosamine + Lactosylceramide <=> UDP + Lc3Cer (R05971, EC 2.4.1.206). Catalysed by beta-1,3-N-acetylglucosaminyltransferase 5: B3GNT5 (141947452).
2) Lc3Cer => Lc4Cer. UDP-D-galactose + Lc3Cer <=> UDP + Lc4Cer (R06006, EC 2.4.1.86). Catalysed by beta-1,3-galactosyltransferase 1: B3GALT1 (141945320); beta-1,3-galactosyltransferase 2: 141946633.

Further reactions
* Lc3Cer => Paragloboside. UDP-D-galactose + Lc3Cer <=> UDP + Paragloboside (R05977, EC 2.4.1.275, 2.4.1.-). Catalysed by beta-1,4-galactosyltransferase 1: B4GALT1 (141938200); beta-1,4-galactosyltransferase 2: B4GALT2 (141946453); beta-1,4-galactosyltransferase 3: 141936273, B4GALT3 (141936487); beta-1,4-galactosyltransferase 4: B4GALT4 (141936242).
* Lc4Cer => 3'-isoLM1. CMP-N-acetylneuraminate + Lc4Cer <=> CMP + 3'-isoLM1 (R06153, EC 2.4.3.6). Catalysed by N-acetyllactosaminide alpha-2,3-sialyltransferase (sialyltransferase 6): ST3GAL3 (141946459); beta-galactoside alpha-2,3-sialyltransferase (sialyltransferase 4C): ST3GAL4 (141954921).
* IV2Fuc-Lc4Cer => Type IA glycolipid. UDP-N-acetyl-D-galactosamine + IV2Fuc-Lc4Cer <=> UDP + Type IA glycolipid (R06167, EC 2.4.1.40). Catalysed by histo-blood group ABO system transferase: 141953243.
* IV2Fuc-Lc4Cer => Type IB glycolipid. UDP-D-galactose + IV2Fuc-Lc4Cer <=> UDP + Type IB glycolipid (R06168, EC 2.4.1.37). Catalysed by histo-blood group ABO system transferase: 141953243.
* Paragloboside => nLc5Cer. UDP-N-acetyl-D-glucosamine + Paragloboside <=> UDP + nLc5Cer (R05975, EC 2.4.1.149). Catalysed by N-acetyllactosaminide beta-1,3-N-acetylglucosaminyltransferase: B3GNT2 (141941480).
* nLc5Cer => nLc6Cer. UDP-D-galactose + nLc5Cer <=> UDP + nLc6Cer (R06033, EC 2.4.1.-). Catalysed by beta-1,4-galactosyltransferase 1: B4GALT1; beta-1,4-galactosyltransferase 3: 141936273, B4GALT3; beta-1,4-galactosyltransferase 4: B4GALT4.
* nLc6Cer => nLc7Cer. UDP-N-acetyl-D-glucosamine + nLc6Cer <=> UDP + nLc7Cer (R05974, EC 2.4.1.149). Catalysed by N-acetyllactosaminide beta-1,3-N-acetylglucosaminyltransferase: B3GNT2.
* VI2Fuc-nLc6 => (Gal)3 (Glc)1 (GlcNAc)2 (LFuc)2 (Cer)1. GDP-L-fucose + VI2Fuc-nLc6 <=> GDP + G00081 (R06076, EC 2.4.1.152). Catalysed by 4-galactosyl-N-acetylglucosaminide 3-alpha-L-fucosyltransferase: FUT9 (141940722).
* (Gal)3 (Glc)1 (GlcNAc)2 (LFuc)2 (Cer)1 => Trifucosyl Lewis y. GDP-L-fucose + G00081 <=> GDP + Trifucosyl Lewis y (R06227, EC 2.4.1.152). Catalysed by 4-galactosyl-N-acetylglucosaminide 3-alpha-L-fucosyltransferase: FUT9.
* VI2Fuc-nLc6 => (Gal)4 (Glc)1 (GlcNAc)2 (LFuc)1 (Cer)1. UDP-D-galactose + VI2Fuc-nLc6 <=> UDP + G00083 (R06190, EC 2.4.1.37). Catalysed by histo-blood group ABO system transferase: 141953243.
* VI2Fuc-nLc6 => (Gal)3 (GalNAc)1 (Glc)1 (GlcNAc)2 (LFuc)1 (Cer)1. UDP-N-acetyl-D-galactosamine + VI2Fuc-nLc6 <=> UDP + G00072 (R06193, EC 2.4.1.40). Catalysed by histo-blood group ABO system transferase: 141953243.
* nLc6Cer => VI3NeuAc-nLc6Cer. CMP-N-acetylneuraminate + nLc6Cer <=> CMP + VI3NeuAc-nLc6Cer (R06037, EC 2.4.3.6). Catalysed by N-acetyllactosaminide alpha-2,3-sialyltransferase (sialyltransferase 10): ST3GAL6 (141935650).
* nLc6Cer => V3Fuc-nLc6Cer. GDP-L-fucose + nLc6Cer <=> GDP + V3Fuc-nLc6Cer (R06038, EC 2.4.1.152). Catalysed by 4-galactosyl-N-acetylglucosaminide 3-alpha-L-fucosyltransferase: FUT9.
* V3Fuc-nLc6Cer => V3Fuc,III3Fuc-nLc6Cer. GDP-L-fucose + V3Fuc-nLc6Cer <=> GDP + V3Fuc,III3Fuc-nLc6Cer (R06221, EC 2.4.1.152). Catalysed by 4-galactosyl-N-acetylglucosaminide 3-alpha-L-fucosyltransferase: FUT9.
* nLc6Cer => (Gal)3 (Glc)1 (GlcNAc)3 (Cer)1. UDP-N-acetyl-D-glucosamine + nLc6Cer <=> UDP + G00077 (R06189, EC 2.4.1.150). Catalysed by N-acetyllactosaminide beta-1,6-N-acetylglucosaminyltransferase: GCNT2 (141944851).
* nLc6Cer => III3Fuc-nLc6Cer. GDP-L-fucose + nLc6Cer <=> GDP + III3Fuc-nLc6Cer (R06230, EC 2.4.1.152). Catalysed by 4-galactosyl-N-acetylglucosaminide 3-alpha-L-fucosyltransferase: FUT9.
* IV2Fuc-nLc4Cer => Type II B antigen. UDP-D-galactose + IV2Fuc-nLc4Cer <=> UDP + Type II B antigen (R06029, EC 2.4.1.37). Catalysed by histo-blood group ABO system transferase: 141953243.
* IV2Fuc-nLc4Cer => III3,IV2Fuc-nLc4Cer. GDP-L-fucose + IV2Fuc-nLc4Cer <=> GDP + III3,IV2Fuc-nLc4Cer (R06095, EC 2.4.1.152). Catalysed by 4-galactosyl-N-acetylglucosaminide 3-alpha-L-fucosyltransferase: FUT9.
* IV2Fuc-nLc4Cer => Type II A antigen. UDP-N-acetyl-D-galactosamine + IV2Fuc-nLc4Cer <=> UDP + Type II A antigen (R06187, EC 2.4.1.40). Catalysed by histo-blood group ABO system transferase: 141953243.
* Paragloboside => III3Fuc-nLc4Cer. GDP-L-fucose + Paragloboside <=> GDP + III3Fuc-nLc4Cer (R06025, EC 2.4.1.152). Catalysed by 4-galactosyl-N-acetylglucosaminide 3-alpha-L-fucosyltransferase: FUT9.
* Paragloboside => Sialyl-3-paragloboside. CMP-N-acetylneuraminate + Paragloboside <=> CMP + Sialyl-3-paragloboside (R06026, EC 2.4.3.6). Catalysed by N-acetyllactosaminide alpha-2,3-sialyltransferase (sialyltransferase 10): ST3GAL6.
* Sialyl-3-paragloboside => 3',8'-LD1. CMP-N-acetylneuraminate + Sialyl-3-paragloboside <=> CMP + 3',8'-LD1 (R06032, EC 2.4.3.8). Catalysed by alpha-N-acetylneuraminate alpha-2,8-sialyltransferase (sialyltransferase 8A): ST8SIA1 (141944599).
* Paragloboside => IV4Gala-nLc4-Cer. UDP-D-galactose + Paragloboside <=> UDP + IV4Gala-nLc4-Cer (R11375, EC 2.4.1.228). Catalysed by lactosylceramide 4-alpha-galactosyltransferase: 141944885.
* Type IIIH glycolipid => Type IIIA glycolipid. UDP-N-acetyl-D-galactosamine + Type IIIH glycolipid <=> UDP + Type IIIA glycolipid (R06197, EC 2.4.1.40). Catalysed by histo-blood group ABO system transferase: 141953243.
* nLc8Cer => (Gal)4 (Glc)1 (GlcNAc)3 (LFuc)1 (Cer)1. GDP-L-fucose + nLc8Cer <=> GDP + G00084 (R06039, EC 2.4.1.152). Catalysed by 4-galactosyl-N-acetylglucosaminide 3-alpha-L-fucosyltransferase: FUT9.
* (Gal)4 (Glc)1 (GlcNAc)3 (LFuc)1 (Cer)1 => (Gal)4 (Glc)1 (GlcNAc)3 (LFuc)2 (Cer)1. GDP-L-fucose + G00084 <=> GDP + G00085 (R06222, EC 2.4.1.152). Catalysed by 4-galactosyl-N-acetylglucosaminide 3-alpha-L-fucosyltransferase: FUT9.
* (Gal)4 (Glc)1 (GlcNAc)3 (LFuc)2 (Cer)1 => (Gal)4 (Glc)1 (GlcNAc)3 (LFuc)3 (Cer)1. GDP-L-fucose + G00085 <=> GDP + G00086 (R06224, EC 2.4.1.152). Catalysed by 4-galactosyl-N-acetylglucosaminide 3-alpha-L-fucosyltransferase: FUT9.
* (Gal)4 (GalNAc)1 (Glc)1 (GlcNAc)2 (LFuc)2 (Cer)1 => Type IIIAb. UDP-N-acetyl-D-galactosamine + G00074 <=> UDP + Type IIIAb (R06191, EC 2.4.1.40). Catalysed by histo-blood group ABO system transferase: 141953243.

Modules complete in this genome
* Glycosphingolipid biosynthesis, lacto-series, LacCer => Lc4Cer (M00070)
* Glycosphingolipid biosynthesis, neolacto-series, LacCer => nLc4Cer (M00071)
